Pathway: Streptomycin biosynthesis - Alienimonas californiensis
KEGG pathway acaf00521
Organism: Alienimonas californiensis (Prokaryotes > Bacteria > Planctomycetota > Alienimonas)
Projected from a reference pathway through KEGG orthologs, so not all of it need apply to this organism.
Class: Metabolism > Biosynthesis of other secondary metabolites

Streptomycin is an aminocyclitol-aminoglycoside antibiotic produced by Streptomyces griseus. Streptomycin consists of aminocyclitol (streptidine), 6-deoxyhexose (streptose), and N-methyl-L-glucosamine moieties, which are formed by independent biosynthetic pathways. All of the moieties are derived from D-glucose. The streptidine moiety is synthesized via myo-inositol, which is then oxidized at C-1 and transaminated to give scyllo-inosamine. After phosphorylation, the compound is transamidinated by arginine. The same procedure is repeated at the C-3 position. The streptose moiety is made from D-glucose via a dTDP-glucose pathway. The exact biosynthetic route for the N-methyl-L-glucosamine moiety is unknown, though the biosynthetic gene cluster have been proposed.

Reactions:
* D-Glucose 1-phosphate <=> D-Glucose 6-phosphate (R08639, EC 5.4.2.2). Catalysed by phosphoglucomutase: pgcA (CA12_38780).
* 1D-myo-Inositol 3-phosphate => myo-Inositol. 1D-myo-Inositol 3-phosphate + H2O <=> myo-Inositol + Orthophosphate (R01187, EC 3.1.3.25). Catalysed by myo-inositol-1(or 4)-monophosphatase: suhB (CA12_34370), CA12_34920.
* D-Glucose => D-Glucose 6-phosphate. ATP + D-Glucose <=> ADP + D-Glucose 6-phosphate (R00299, EC 2.7.1.2). Catalysed by glucokinase: nagC (CA12_12410), glcK (CA12_42970).
